# RNA processing > pre-mRNA splicing > U2-type-intron-specific major spliceosome > U4/U6 U5 small nuclear ribonucleoprotein particle (snRNP) > protein factor (snRNP27)

Organism: Malus domestica
Source: MapMan bin assignment (PLAZA 5.0)

Genes assigned to this bin (2):
- MD16G1256400
- MD13G1252200

Identifier: 16.2.1.5.1
Parent bin: RNA processing > pre-mRNA splicing > U2-type-intron-specific major spliceosome > U4/U6 U5 small nuclear ribonucleoprotein particle (snRNP)
